UDP-N-acetyl-alpha-D-glucosamine biosynthesis in Machaerirhynchus nigripectus

Class: Nucleotide-sugar biosynthesis. Proteins placed by automatic annotation (unreviewed entries).

Sub-pathway: N-acetyl-alpha-D-glucosamine 1-phosphate from alpha-D-glucosamine 6-phosphate (route I)
Step 1 of 2: glucosamine-phosphate N-acetyltransferase (EC 2.3.1.4). Genes: Gnpnat1 (MACNIG_R11141, A0A7K6IJP3)
  D-glucosamine 6-phosphate + acetyl-CoA = N-acetyl-D-glucosamine 6-phosphate + CoA + H(+) [RHEA:10292]
Step 2 of 2: phosphoacetylglucosamine mutase (EC 5.4.2.3). Genes: Pgm3 (MACNIG_R10959, A0A7K6IL31)
  N-acetyl-alpha-D-glucosamine 1-phosphate = N-acetyl-D-glucosamine 6-phosphate [RHEA:23804]

Sub-pathway: alpha-D-glucosamine 6-phosphate from D-fructose 6-phosphate
Step 1 of 1: glutamine--fructose-6-phosphate transaminase (isomerizing) (EC 2.6.1.16). Genes: Gfpt1 (MACNIG_R01384, A0A7K6IR76), Gfpt2 (MACNIG_R03672, A0A7K6J5M3)
  D-fructose 6-phosphate + L-glutamine = D-glucosamine 6-phosphate + L-glutamate [RHEA:13237]
